Enzyme classification > EC_2 transferases > EC_2.4 glycosyltransferase
Trifolium pratense, MapMan bin assignment (PLAZA 5.0)

Identifier: 50.2.4
Parent bin: Enzyme classification > EC_2 transferases

Genes assigned to this bin (244):
TPR.G8922, TPR.G36740, TPR.G32161, TPR.G19737, TPR.G30747, TPR.G34475, TPR.G32133, TPR.G35874, TPR.G8700, TPR.G14982, TPR.G12533, TPR.G32028, TPR.G31059, TPR.G3722, TPR.G8788, TPR.G30775, TPR.G5284, TPR.G22919, TPR.G8781, TPR.G17466, TPR.G40150, TPR.G19717, TPR.G8780, TPR.G20624, TPR.G2566,
TPR.G13275, TPR.G36649, TPR.G18426, TPR.G34522, TPR.G31666, TPR.G5677, TPR.G31623, TPR.G6084, TPR.G22936, TPR.G36583, TPR.G22450, TPR.G22916, TPR.G19265, TPR.G28120, TPR.G16208, TPR.G3292, TPR.G37032, TPR.G20621, TPR.G3260, TPR.G32082, TPR.G16684, TPR.G891, TPR.G22914, TPR.G39157, TPR.G8777,
TPR.G11189, TPR.G5673, TPR.G22669, TPR.G25302, TPR.G20986, TPR.G11467, TPR.G29840, TPR.G14522, TPR.G36759, TPR.G22913, TPR.G7411, TPR.G7657, TPR.G36019, TPR.G8708, TPR.G32108, TPR.G7656, TPR.G3320, TPR.G39075, TPR.G8794, TPR.G12655, TPR.G22917, TPR.G13511, TPR.G36361, TPR.G15438, TPR.G37439,
TPR.G6797, TPR.G38518, TPR.G8690, TPR.G5346, TPR.G5709, TPR.G18654, TPR.G33701, TPR.G33448, TPR.G29702, TPR.G8707, TPR.G37948, TPR.G8147, TPR.G27680, TPR.G8689, TPR.G18477, TPR.G9590, TPR.G28106, TPR.G13581, TPR.G35746, TPR.G5432, TPR.G36710, TPR.G29134, TPR.G18649, TPR.G35347, TPR.G28107,
TPR.G36713, TPR.G18061, TPR.G35954, TPR.G11235, TPR.G13390, TPR.G31622, TPR.G22920, TPR.G10005, TPR.G3932, TPR.G28933, TPR.G40228, TPR.G545, TPR.G29703, TPR.G33156, TPR.G7666, TPR.G39057, TPR.G29548, TPR.G8775, TPR.G18104, TPR.G31653, TPR.G20002, TPR.G16205, TPR.G19990, TPR.G11855, TPR.G28122,
TPR.G19752, TPR.G23711, TPR.G20622, TPR.G14974, TPR.G14419, TPR.G39089, TPR.G39093, TPR.G31657, TPR.G19984, TPR.G8697, TPR.G16181, TPR.G36704, TPR.G11042, TPR.G20623, TPR.G30233, TPR.G32160, TPR.G29367, TPR.G35861, TPR.G8789, TPR.G24960, TPR.G37163, TPR.G33145, TPR.G11664, TPR.G32154, TPR.G6449,
TPR.G33484, TPR.G27963, TPR.G22679, TPR.G25990, TPR.G4695, TPR.G39923, TPR.G19997, TPR.G14429, TPR.G363, TPR.G18677, TPR.G10020, TPR.G34750, TPR.G8706, TPR.G22918, TPR.G18663, TPR.G11772, TPR.G38571, TPR.G32770, TPR.G15551, TPR.G28121, TPR.G33703, TPR.G33486, TPR.G35767, TPR.G5056, TPR.G11838,
TPR.G36657, TPR.G29709, TPR.G31306, TPR.G29701, TPR.G17132, TPR.G4941, TPR.G19972, TPR.G10016, TPR.G13270, TPR.G22612, TPR.G28128, TPR.G5361, TPR.G18673, TPR.G40406, TPR.G37002, TPR.G8918, TPR.G32140, TPR.G36913, TPR.G29831, TPR.G5356, TPR.G39136, TPR.G35867, TPR.G29013, TPR.G35463, TPR.G19435,
TPR.G3241, TPR.G34734, TPR.G8793, TPR.G40190, TPR.G14989, TPR.G5282, TPR.G30315, TPR.G37895, TPR.G39079, TPR.G19973, TPR.G8702, TPR.G22508, TPR.G3264, TPR.G16709, TPR.G7399, TPR.G36810, TPR.G5325, TPR.G30456, TPR.G29044, TPR.G6904, TPR.G11729, TPR.G10019, TPR.G4778, TPR.G28134, TPR.G11960,
TPR.G694, TPR.G17118, TPR.G30398, TPR.G36654, TPR.G3282, TPR.G8792, TPR.G31966, TPR.G14039, TPR.G30754, TPR.G23852, TPR.G28251, TPR.G8786, TPR.G35613, TPR.G8776, TPR.G5465, TPR.G5285, TPR.G3759, TPR.G20625, TPR.G22915
